Phytohormone action > signalling peptides > NCRP (non-cysteine-rich-peptide) category > GLV/RGF/CLEL-peptide activity
Saccharum spontaneum, MapMan bin assignment (PLAZA 5.0)

Identifier: 11.10.1.8
Parent bin: Phytohormone action > signalling peptides > NCRP (non-cysteine-rich-peptide) category
Child terms with annotated genes: Phytohormone action > signalling peptides > NCRP (non-cysteine-rich-peptide) category > GLV/RGF/CLEL-peptide activity > RGF-precursor polypeptide (8); Phytohormone action > signalling peptides > NCRP (non-cysteine-rich-peptide) category > GLV/RGF/CLEL-peptide activity > RGF-peptide receptor (RGFR) (21)

Phytohormone action > signalling peptides > NCRP (non-cysteine-rich-peptide) category > GLV/RGF/CLEL-peptide activity > RGF-precursor polypeptide (8):
Sspon.04G0024830-2P, Sspon.04G0024830-3D, Sspon.06G0034350-1D, Sspon.02G0011600-1A, Sspon.04G0024830-1P, Sspon.04G0024830-2C, Sspon.05G0022350-1B, Sspon.04G0024830-1B

Phytohormone action > signalling peptides > NCRP (non-cysteine-rich-peptide) category > GLV/RGF/CLEL-peptide activity > RGF-peptide receptor (RGFR) (21):
Sspon.02G0012170-1A, Sspon.02G0012170-1P, Sspon.02G0012170-2D, Sspon.02G0037220-1B, Sspon.02G0037220-2D, Sspon.02G0037230-1B, Sspon.03G0021790-1A, Sspon.03G0021790-1P, Sspon.03G0021790-2B, Sspon.03G0021790-3C, Sspon.05G0014920-1A, Sspon.05G0014920-2B, Sspon.05G0014920-3D, Sspon.06G0019310-1B, Sspon.06G0019310-2D, Sspon.07G0012010-1A, Sspon.07G0012010-3D, Sspon.08G0006810-1A, Sspon.08G0006810-2B, Sspon.08G0006810-3C, Sspon.08G0006810-4D
